# Cysteine and methionine metabolism - Clostridium beijerinckii NCIMB 8052
KEGG pathway cbe00270
Organism: Clostridium beijerinckii NCIMB 8052 (Prokaryotes > Bacteria > Clostridia > Clostridium)
Derived from the reference map by orthology, which does not show that the pathway is active here.
Class: Metabolism > Amino acid metabolism

## Methionine biosynthesis, aspartate => homoserine => methionine (module M00017, complete in this genome)
1) L-Aspartate => 4-Phospho-L-aspartate. ATP + L-Aspartate <=> ADP + 4-Phospho-L-aspartate (R00480, EC 2.7.2.4). Catalysed by aspartate kinase: Cbei_4207, Cbei_1211.
2) 4-Phospho-L-aspartate => L-Aspartate 4-semialdehyde. L-Aspartate 4-semialdehyde + Orthophosphate + NADP+ <=> 4-Phospho-L-aspartate + NADPH + H+ (R02291, EC 1.2.1.11). Catalysed by aspartate-semialdehyde dehydrogenase: Cbei_0518, Cbei_1797.
3) L-Aspartate 4-semialdehyde <=> L-Homoserine. L-Homoserine + NAD+ <=> L-Aspartate 4-semialdehyde + NADH + H+ (R01773, EC 1.1.1.3). Catalysed by homoserine dehydrogenase: Cbei_1551. Alternatively: L-Homoserine + NADP+ <=> L-Aspartate 4-semialdehyde + NADPH + H+ (R01775, EC 1.1.1.3). Catalysed by homoserine dehydrogenase: Cbei_1551.
4) L-Homoserine <=> O-Succinyl-L-homoserine. Succinyl-CoA + L-Homoserine <=> CoA + O-Succinyl-L-homoserine (R01777, EC 2.3.1.46). Catalysed by homoserine O-succinyltransferase/O-acetyltransferase: Cbei_1279.
5) O-Succinyl-L-homoserine => L-Cystathionine. O-Succinyl-L-homoserine + L-Cysteine <=> L-Cystathionine + Succinate (R03260, EC 2.5.1.48). Catalysed by cystathionine gamma-synthase: Cbei_0239.
6) From the product of step 3: L-Homoserine => O-Phospho-L-homoserine. ATP + L-Homoserine <=> ADP + O-Phospho-L-homoserine (R01771, EC 2.7.1.39). Catalysed by homoserine kinase: Cbei_1294.
7) O-Phospho-L-homoserine => L-Cystathionine. Reaction R13363. No gene is listed for this step.
8) L-Cystathionine => L-Homocysteine. L-Cystathionine + H2O <=> L-Homocysteine + Ammonia + Pyruvate (R01286, EC 4.4.1.13). Catalysed by cysteine-S-conjugate beta-lyase: Cbei_0629, Cbei_0240; cysteine-S-conjugate beta-lyase: Cbei_1781, Cbei_2705.
9) L-Homocysteine => L-Methionine. 5-Methyltetrahydrofolate + L-Homocysteine <=> Tetrahydrofolate + L-Methionine (R00946, EC 2.1.1.13). Catalysed by 5-methyltetrahydrofolate--homocysteine methyltransferase: Cbei_1402, Cbei_3100; methionine synthase / methylenetetrahydrofolate reductase (NADH): Cbei_1828.

## Cysteine biosynthesis, serine => cysteine (module M00021, complete in this genome)
1) L-Serine <=> O-Acetyl-L-serine. L-Serine + Acetyl-CoA <=> O-Acetyl-L-serine + CoA (R00586, EC 2.3.1.30). Catalysed by serine O-acetyltransferase: Cbei_0247, Cbei_0578.
2) O-Acetyl-L-serine + Hydrogen sulfide => L-Cysteine. O-Acetyl-L-serine + Hydrogen sulfide <=> L-Cysteine + Acetate (R00897, EC 2.5.1.47). Catalysed by cysteine synthase: Cbei_4356, Cbei_0577, Cbei_0630.

## Cysteine biosynthesis, methionine => cysteine (module M00609, partly present)
1) L-Methionine => S-Adenosyl-L-methionine. Orthophosphate + Diphosphate + S-Adenosyl-L-methionine <=> ATP + L-Methionine + H2O (R00177, EC 2.5.1.6). Catalysed by S-adenosylmethionine synthetase: Cbei_4050, Cbei_0428.
2) S-Adenosyl-L-methionine => S-Adenosyl-L-homocysteine. Reaction R10404. No gene is listed for this step.
3) S-Adenosyl-L-homocysteine => S-Ribosyl-L-homocysteine. S-Adenosyl-L-homocysteine + H2O <=> S-Ribosyl-L-homocysteine + Adenine (R00194, EC 3.2.2.9). Catalysed by adenosylhomocysteine nucleosidase: Cbei_4917.
4) S-Ribosyl-L-homocysteine => L-Homocysteine. S-Ribosyl-L-homocysteine <=> (S)-4,5-Dihydroxypentane-2,3-dione + L-Homocysteine (R01291, EC 4.4.1.21). Catalysed by S-ribosylhomocysteine lyase: Cbei_1237.
5) L-Homocysteine => L-Cystathionine. Reaction R10305. No gene is listed for this step.
6) L-Cystathionine <=> L-Cysteine. Reaction R01001. No gene is listed for this step.

## Further reactions
  S-Adenosyl-L-methionine => S-Adenosylmethioninamine. S-Adenosyl-L-methionine + H+ <=> S-Adenosylmethioninamine + CO2 (R00178, EC 4.1.1.50). Catalysed by S-adenosylmethionine decarboxylase: Cbei_4412.
  S-Adenosylmethioninamine => 5'-Methylthioadenosine. S-Adenosylmethioninamine + Putrescine <=> 5'-Methylthioadenosine + Spermidine (R01920, EC 2.5.1.16). Catalysed by spermidine synthase: Cbei_4410.
  5'-Methylthioadenosine => 5-Methylthio-D-ribose. 5'-Methylthioadenosine + H2O <=> Adenine + 5-Methylthio-D-ribose (R01401, EC 3.2.2.9). Catalysed by adenosylhomocysteine nucleosidase: Cbei_4917.
  5'-Methylthioadenosine => S-Methyl-5-thio-D-ribose 1-phosphate. 5'-Methylthioadenosine + Orthophosphate <=> Adenine + S-Methyl-5-thio-D-ribose 1-phosphate (R01402, EC 2.4.2.28). Catalysed by purine-nucleoside/S-methyl-5'-thioadenosine phosphorylase / adenosine deaminase: Cbei_1124.
  Methanethiol => L-Methionine. O-Acetyl-L-homoserine + Methanethiol <=> L-Methionine + Acetate (R00651, EC 2.5.1.49). Catalysed by O-acetylhomoserine (thiol)-lyase: Cbei_0609, Cbei_0622, Cbei_0766, Cbei_3543.
  L-Homoserine => O-Acetyl-L-homoserine. Acetyl-CoA + L-Homoserine <=> CoA + O-Acetyl-L-homoserine (R01776, EC 2.3.1.31). Catalysed by homoserine O-succinyltransferase/O-acetyltransferase: Cbei_1279.
  O-Acetyl-L-homoserine => L-Homocysteine. O-Acetyl-L-homoserine + Hydrogen sulfide <=> L-Homocysteine + Acetate (R01287, EC 2.5.1.49). Catalysed by O-acetylhomoserine (thiol)-lyase: Cbei_0609, Cbei_0622, Cbei_0766, Cbei_3543.
  O-Acetyl-L-homoserine => L-Homocysteine. O-Acetyl-L-homoserine + Thiosulfate + Thioredoxin + H+ <=> L-Homocysteine + Sulfite + Thioredoxin disulfide + Acetate (R02026). Catalysed by cystathionine gamma-synthase: Cbei_0239; O-acetylhomoserine (thiol)-lyase: Cbei_0609, Cbei_0622, Cbei_0766, Cbei_3543.
  O-Acetyl-L-homoserine => L-Cystathionine. O-Acetyl-L-homoserine + L-Cysteine <=> L-Cystathionine + Acetate (R03217, EC 2.5.1.48). Catalysed by cystathionine gamma-synthase: Cbei_0239.
  O-Succinyl-L-homoserine => 2-Oxobutanoate. O-Succinyl-L-homoserine + H2O <=> 2-Oxobutanoate + Succinate + Ammonia (R00999, EC 2.5.1.48). Catalysed by cystathionine gamma-synthase: Cbei_0239.
  2-Oxobutanoate <=> (S)-2-Aminobutanoate. (S)-2-Aminobutanoate + 2-Oxoglutarate <=> 2-Oxobutanoate + L-Glutamate (R10991, EC 2.6.1.42). Catalysed by branched-chain amino acid aminotransferase: Cbei_4313, Cbei_1043.
  (S)-2-Aminobutanoate => gamma-L-Glutamyl-L-2-aminobutyrate. ATP + L-Glutamate + (S)-2-Aminobutanoate <=> ADP + Orthophosphate + gamma-L-Glutamyl-L-2-aminobutyrate (R10993, EC 6.3.2.2). Catalysed by glutamate---cysteine ligase: Cbei_1862.
  O-Succinyl-L-homoserine => L-Homocysteine. O-Succinyl-L-homoserine + Hydrogen sulfide <=> L-Homocysteine + Succinate (R01288, EC 2.5.1.48). Catalysed by cystathionine gamma-synthase: Cbei_0239.
  L-Cysteine <=> Pyruvate. L-Cysteine + H2O <=> Hydrogen sulfide + Pyruvate + Ammonia (R00782, EC 4.4.1.13). Catalysed by cysteine-S-conjugate beta-lyase: Cbei_0629, Cbei_0240; cysteine-S-conjugate beta-lyase: Cbei_1781, Cbei_2705.
  3-Sulfino-L-alanine <=> L-Alanine + Sulfur dioxide (R00863, EC 4.1.1.12). Catalysed by aspartate 4-decarboxylase: Cbei_1924.
  3-Sulfino-L-alanine => 3-Sulfinylpyruvate. 3-Sulfino-L-alanine + 2-Oxoglutarate <=> 3-Sulfinylpyruvate + L-Glutamate (R02619, EC 2.6.1.1). Catalysed by aspartate aminotransferase: Cbei_4316; aspartate aminotransferase: Cbei_4794.
  Mercaptopyruvate => 3-Mercaptolactate. 3-Mercaptolactate + NAD+ <=> Mercaptopyruvate + NADH + H+ (R03104, EC 1.1.1.27). Catalysed by L-lactate dehydrogenase: Cbei_1014, Cbei_2789, Cbei_4903, Cbei_4072.
  L-Cysteine <=> Mercaptopyruvate. L-Cysteine + 2-Oxoglutarate <=> Mercaptopyruvate + Glutamate (R00896, EC 2.6.1.1). Catalysed by aspartate aminotransferase: Cbei_4316; aspartate aminotransferase: Cbei_4794.
  L-Cysteate <=> 3-Sulfopyruvate. L-Cysteate + 2-Oxoglutarate <=> 3-Sulfopyruvate + L-Glutamate (R02433, EC 2.6.1.1). Catalysed by aspartate aminotransferase: Cbei_4316; aspartate aminotransferase: Cbei_4794.
  L-Cysteine <=> D-Cysteine (R00903, EC 5.1.1.10). Catalysed by amino-acid racemase: Cbei_3176.
  L-Cystine => Thiocysteine. L-Cystine + H2O <=> Pyruvate + Ammonia + Thiocysteine (R02408, EC 4.4.1.13). Catalysed by cysteine-S-conjugate beta-lyase: Cbei_0629, Cbei_0240; cysteine-S-conjugate beta-lyase: Cbei_1781, Cbei_2705.
  L-Serine => Dehydroalanine. L-Serine <=> Dehydroalanine + H2O (R00590, EC 4.3.1.17). Catalysed by L-serine dehydratase: Cbei_4498, Cbei_4499, Cbei_2232.
  O-Phospho-L-serine <=> 3-Phosphonooxypyruvate. O-Phospho-L-serine + 2-Oxoglutarate <=> 3-Phosphonooxypyruvate + L-Glutamate (R04173, EC 2.6.1.52). Catalysed by phosphoserine aminotransferase: Cbei_0075.
  3-Phosphonooxypyruvate <=> 3-Phospho-D-glycerate. 3-Phospho-D-glycerate + NAD+ <=> 3-Phosphonooxypyruvate + NADH + H+ (R01513, EC 1.1.1.95). Catalysed by D-3-phosphoglycerate dehydrogenase / 2-oxoglutarate reductase: Cbei_4927.
  O-Phospho-L-serine => L-Cysteine. O-Phospho-L-serine + Hydrogen sulfide <=> L-Cysteine + Orthophosphate (R07274, EC 2.5.1.47). Catalysed by cysteine synthase: Cbei_4356, Cbei_0577, Cbei_0630.
  L-Methionine S-oxide => L-Methionine. L-Methionine + Thioredoxin disulfide + H2O <=> L-Methionine S-oxide + Thioredoxin (R02025, EC 1.8.4.14). Catalysed by L-methionine (R)-S-oxide reductase: Cbei_2560.

## Modules complete in this genome
  Cysteine biosynthesis, serine => cysteine (M00021)
  Methionine biosynthesis, aspartate => homoserine => methionine (M00017)
